Organism: Nocardia pseudobrasiliensis. Proteins placed by automatic annotation (unreviewed entries).

Other members. Genes: DFR76_115176 (A0A370HPP2), DFR76_106166 (A0A370I3I4)

Pathway: phytoene biosynthesis (carotenoid biosynthesis) in Nocardia pseudobrasiliensis.
